Clusters of the STRING functional association network
Organism: Dickeya dadantii
Each line gives the genes, then the name.

kdsA (3-deoxy-D-manno-octulosonate 8-phosphate synthase); rfaE (Bifunctional heptose 7-phosphate kinase/heptose 1-phosphate adenyltran); kdsC (3-deoxy-D-manno-octulosonate 8-phosphate phosphatase); kdsD (D-Arabinose 5-phosphate isomerase); lpcA (D-sedoheptulose 7-phosphate isomerase); lpxH (UDP-2,3-diacylglucosamine pyrophosphatase); lpxD (UDP-3-O-(3-hydroxymyristoyl)-glucosamine N-acyltransferase); fabZ ((3R)-hydroxymyristol acyl carrier protein dehydratase); lpxA (UDP-N-acetylglucosamine acyltransferase); lpxB (tetraacyldisaccharide-1-P synthase); ADN00535.1 (Lipopolysaccharide core biosynthesis glycosyl transferase kdtX); kdtA (3-deoxy-D-manno-octulosonic-acid transferase (KDO transferase)); ADN00533.1 (Glycosyl transferase, group 1); ADN00532.1 (ADP-heptose--lipooligosaccharide heptosyltransferase II); ADN00531.1 (Hypothetical protein); waaG (UDP-glucose:(heptosyl) LPS alpha1,3-glucosyltransferase WaaG); rfaQ (Lipopolysaccharide core biosynthesis protein); rfaC (ADP-heptose:LPS heptosyl transferase I); rfaF (ADP-heptose:LPS heptosyltransferase II); rfaD (ADP-L-glycero-D-mannoheptose-6-epimerase, NAD(P)-binding protein); lpxC (UDP-3-O-acyl N-acetylglucosamine deacetylase); ddg (Lipid A biosynthesis lauroyl acyltransferase); kdsB (3-deoxy-manno-octulosonate cytidylyltransferase); ycaR (Conserved protein); lpxK (Lipid A 4'kinase); msbA (Lipid A export ATP-binding/permease protein MsbA); htrB (Lipid A biosynthesis lauroyl acyltransferase); ADM97994.1 (Glycosyl transferase, group 2 family protein); gmhB (D,D-heptose 1,7-bisphosphate phosphatase); lpxM (Acyl (myristate) transferase) -> Lipopolysaccharide biosynthesis, and Lipopolysaccharide core region metabolic process
kdsA (3-deoxy-D-manno-octulosonate 8-phosphate synthase); kdsC (3-deoxy-D-manno-octulosonate 8-phosphate phosphatase); kdsD (D-Arabinose 5-phosphate isomerase); lpxH (UDP-2,3-diacylglucosamine pyrophosphatase); lpxD (UDP-3-O-(3-hydroxymyristoyl)-glucosamine N-acyltransferase); fabZ ((3R)-hydroxymyristol acyl carrier protein dehydratase); lpxA (UDP-N-acetylglucosamine acyltransferase); lpxB (tetraacyldisaccharide-1-P synthase); kdtA (3-deoxy-D-manno-octulosonic-acid transferase (KDO transferase)); lpxC (UDP-3-O-acyl N-acetylglucosamine deacetylase); ddg (Lipid A biosynthesis lauroyl acyltransferase); kdsB (3-deoxy-manno-octulosonate cytidylyltransferase); ycaR (Conserved protein); lpxK (Lipid A 4'kinase); msbA (Lipid A export ATP-binding/permease protein MsbA); htrB (Lipid A biosynthesis lauroyl acyltransferase); lpxM (Acyl (myristate) transferase) -> Lipopolysaccharide biosynthesis
kdsA (3-deoxy-D-manno-octulosonate 8-phosphate synthase); kdsC (3-deoxy-D-manno-octulosonate 8-phosphate phosphatase); kdsD (D-Arabinose 5-phosphate isomerase); lpxH (UDP-2,3-diacylglucosamine pyrophosphatase); lpxD (UDP-3-O-(3-hydroxymyristoyl)-glucosamine N-acyltransferase); fabZ ((3R)-hydroxymyristol acyl carrier protein dehydratase); lpxA (UDP-N-acetylglucosamine acyltransferase); lpxB (tetraacyldisaccharide-1-P synthase); kdtA (3-deoxy-D-manno-octulosonic-acid transferase (KDO transferase)); lpxC (UDP-3-O-acyl N-acetylglucosamine deacetylase); kdsB (3-deoxy-manno-octulosonate cytidylyltransferase); lpxK (Lipid A 4'kinase) -> Lipopolysaccharide biosynthesis
kdsA (3-deoxy-D-manno-octulosonate 8-phosphate synthase); kdsC (3-deoxy-D-manno-octulosonate 8-phosphate phosphatase); kdsD (D-Arabinose 5-phosphate isomerase); kdtA (3-deoxy-D-manno-octulosonic-acid transferase (KDO transferase)); kdsB (3-deoxy-manno-octulosonate cytidylyltransferase); lpxK (Lipid A 4'kinase) -> Lipopolysaccharide biosynthesis, and CBS domain
lpxH (UDP-2,3-diacylglucosamine pyrophosphatase); lpxD (UDP-3-O-(3-hydroxymyristoyl)-glucosamine N-acyltransferase); fabZ ((3R)-hydroxymyristol acyl carrier protein dehydratase); lpxA (UDP-N-acetylglucosamine acyltransferase); lpxB (tetraacyldisaccharide-1-P synthase); lpxC (UDP-3-O-acyl N-acetylglucosamine deacetylase) -> Lipid A biosynthesis
rfaE (Bifunctional heptose 7-phosphate kinase/heptose 1-phosphate adenyltran); lpcA (D-sedoheptulose 7-phosphate isomerase); ADN00533.1 (Glycosyl transferase, group 1); ADN00532.1 (ADP-heptose--lipooligosaccharide heptosyltransferase II); ADN00531.1 (Hypothetical protein); waaG (UDP-glucose:(heptosyl) LPS alpha1,3-glucosyltransferase WaaG); rfaQ (Lipopolysaccharide core biosynthesis protein); rfaC (ADP-heptose:LPS heptosyl transferase I); rfaF (ADP-heptose:LPS heptosyltransferase II); rfaD (ADP-L-glycero-D-mannoheptose-6-epimerase, NAD(P)-binding protein); gmhB (D,D-heptose 1,7-bisphosphate phosphatase) -> Mixed, incl. Glycosyl transferase, family 9, and ADP-L-glycero-beta-D-manno-heptose metabolic process
waaG (UDP-glucose:(heptosyl) LPS alpha1,3-glucosyltransferase WaaG); rfaQ (Lipopolysaccharide core biosynthesis protein); rfaC (ADP-heptose:LPS heptosyl transferase I); rfaF (ADP-heptose:LPS heptosyltransferase II); rfaD (ADP-L-glycero-D-mannoheptose-6-epimerase, NAD(P)-binding protein) -> Glycosyl transferase, family 9, and ADP-L-glycero-beta-D-manno-heptose metabolic process
lolA (Chaperone for lipoproteins); tolR (Membrane spanning protein in TolA-TolQ-TolR complex); ybgF (SecB-dependent secretory protein); pal (Peptidoglycan-associated outer membrane lipoprotein); tonB (TonB protein); exbB (Membrane spanning protein in TonB-ExbB-ExbD complex); exbD (Membrane spanning protein in TonB-ExbB-ExbD complex); tolQ (Membrane spanning protein in TolA-TolQ-TolR complex); yajI (Putative outer membrane lipoprotein); ADM96362.1 (Protein involved in (DEPRECATED) molecular function unknown and (DEPRE); tonB-2 (Ferric siderophore transport system, periplasmic binding protein TonB); ADM97876.1 (MotA/TolQ/ExbB proton channel family protein); ADM97875.1 (Protein involved in transporter activity, iron ion transport and trans); lolC (Outer membrane-specific lipoprotein transporter subunit); lolD (Outer membrane-specific lipoprotein transporter subunit); lolE (Outer membrane-specific lipoprotein transporter subunit); ybgC (Thioesterase); tolB (Periplasmic protein) -> Mixed, incl. Lipoprotein transport, and Biopolymer transport protein ExbD/TolR
tolR (Membrane spanning protein in TolA-TolQ-TolR complex); ybgF (SecB-dependent secretory protein); pal (Peptidoglycan-associated outer membrane lipoprotein); tonB (TonB protein); exbB (Membrane spanning protein in TonB-ExbB-ExbD complex); exbD (Membrane spanning protein in TonB-ExbB-ExbD complex); tolQ (Membrane spanning protein in TolA-TolQ-TolR complex); tonB-2 (Ferric siderophore transport system, periplasmic binding protein TonB); ADM97876.1 (MotA/TolQ/ExbB proton channel family protein); ADM97875.1 (Protein involved in transporter activity, iron ion transport and trans); ybgC (Thioesterase); tolB (Periplasmic protein) -> Mixed, incl. Biopolymer transport protein ExbD/TolR, and MotA/TolQ/ExbB proton channel
tonB (TonB protein); exbB (Membrane spanning protein in TonB-ExbB-ExbD complex); exbD (Membrane spanning protein in TonB-ExbB-ExbD complex); tonB-2 (Ferric siderophore transport system, periplasmic binding protein TonB); ADM97876.1 (MotA/TolQ/ExbB proton channel family protein); ADM97875.1 (Protein involved in transporter activity, iron ion transport and trans) -> Biopolymer transport protein ExbD/TolR, and TonB, C-terminal
tolR (Membrane spanning protein in TolA-TolQ-TolR complex); ybgF (SecB-dependent secretory protein); pal (Peptidoglycan-associated outer membrane lipoprotein); tolQ (Membrane spanning protein in TolA-TolQ-TolR complex); ybgC (Thioesterase); tolB (Periplasmic protein) -> Mixed, incl. Bacteriocin transport, and WD40-like beta propeller
lolA (Chaperone for lipoproteins); yajI (Putative outer membrane lipoprotein); lolC (Outer membrane-specific lipoprotein transporter subunit); lolD (Outer membrane-specific lipoprotein transporter subunit); lolE (Outer membrane-specific lipoprotein transporter subunit) -> Lipoprotein transport
ybeZ (Predicted protein with nucleoside triphosphate hydrolase domain); ybeY (Conserved protein); corC (Predicted ion transport); lnt (Apolipoprotein N-acyltransferase); phoH (Conserved protein with nucleoside triphosphate hydrolase domain) -> PhoH-like protein, and GTP metabolic process
glgB (1,4-alpha-glucan branching enzyme); glgX (Glycogen debranching enzyme); glgC (Glucose-1-phosphate adenylyltransferase); glgA (Glycogen synthase); glgP (Glycogen phosphorylase); malP (Glycogen phosphorylase); malQ (Protein involved in catalytic activity, cation binding, 4-alpha-glucan); cpsB (Mannose-1-phosphate guanylyltransferase (GDP)); cpsG (Phosphomannomutase); gmd (GDP-D-mannose dehydratase, NAD(P)-binding protein); ADN00175.1 (O-antigen export system permease protein RfbD); ADN00176.1 (O-antigen export system, ATP-binding protein); fcl (GDP-L-fucose synthetase); wbeA (WbeA); ADN00179.1 (Glycosyltransferase WbpZ); yihX (Putative haloacid dehalogenase-like hydrolase); dtd (D-Tyr-tRNA(Tyr) deacylase); yiiD (Predicted acetyltransferase); ADN00537.1 (Glycosyltransferase); ADM96914.1 (Lipid carrier : UDP-N-acetylgalactosaminyltransferase); ADM96913.1 (UDP-glucose 4-epimerase); ADM96912.1 (Nucleoside-diphosphate sugar epimerase/dehydratase); ADM96749.1 (Protein involved in (DEPRECATED) molecular function unknown and (DEPRE); ADM96748.1 (Hypothetical protein); ADM96747.1 (Capsular polysaccharide synthesis enzyme cpsD, exopolysaccharide synth); ADM96746.1 (Capsular polysaccharide synthesis enzyme cpsC, polysaccharide export); ADM96745.1 (Capsular polysaccharide synthesis enzyme cpsB); wcaJ (Predicted UDP-glucose lipid carrier transferase); ADM96750.1 (Putative glycosyltransferase protein); ADM96751.1 (Putative glycosyltransferase protein); ADM96752.1 (Alpha-D-GlcNAc alpha-1,2-L-rhamnosyltransferase); ADM96753.1 (Protein involved in (DEPRECATED) molecular function unknown and (DEPRE); ADM96754.1 (Hypothetical protein); ADM97620.1 (Mu-like prophage FluMu defective tail fiber protein); ADM97621.1 (Membrane protein involved in the export of O-antigen, teichoic acid li); ADM97622.1 (Glycosyl transferase, group 2 family protein); ugd (UDP-glucose dehydrogenase); galF (Predicted regulatory subunit of UTP--glucose-1-phosphate uridylyltrans); ADM97617.1 (dTDP-rhamnosyl transferase rfbF); rfbD (dTDP-4-dehydrorhamnose reductase); rfbC (dTDP-4-dehydrorhamnose 3,5-epimerase); rffH (Glucose-1-phosphate thymidylyltransferase); rffG (dTDP-glucose 4,6-dehydratase); rfbN (O antigen biosynthesis rhamnosyltransferase rfbN); weaP (Undecaprenyl-phosphate galactose phosphotransferase); wzc (Tyrosine-protein kinase wzc); wzb (Low molecular weight protein-tyrosine-phosphatase wzb); wza (Capsule polysaccharide export protein); galU (UTP--glucose-1-phosphate uridylyltransferase); ADM97605.1 (Protein involved in (DEPRECATED) molecular function unknown and (DEPRE); ADM97606.1 (Protein involved in (DEPRECATED) molecular function unknown and (DEPRE); ADM97610.1 (Protein involved in (DEPRECATED) molecular function unknown and (DEPRE); ADM97623.1 (dTDP-glucose 4,6-dehydratase) -> Mixed, incl. Polysaccharide biosynthetic process, and Nucleotide-sugar metabolic process
cpsB (Mannose-1-phosphate guanylyltransferase (GDP)); cpsG (Phosphomannomutase); gmd (GDP-D-mannose dehydratase, NAD(P)-binding protein); ADN00175.1 (O-antigen export system permease protein RfbD); ADN00176.1 (O-antigen export system, ATP-binding protein); fcl (GDP-L-fucose synthetase); wbeA (WbeA); ADN00179.1 (Glycosyltransferase WbpZ); ADN00537.1 (Glycosyltransferase); ADM96914.1 (Lipid carrier : UDP-N-acetylgalactosaminyltransferase); ADM96913.1 (UDP-glucose 4-epimerase); ADM96912.1 (Nucleoside-diphosphate sugar epimerase/dehydratase); ADM96749.1 (Protein involved in (DEPRECATED) molecular function unknown and (DEPRE); ADM96748.1 (Hypothetical protein); ADM96747.1 (Capsular polysaccharide synthesis enzyme cpsD, exopolysaccharide synth); ADM96746.1 (Capsular polysaccharide synthesis enzyme cpsC, polysaccharide export); ADM96745.1 (Capsular polysaccharide synthesis enzyme cpsB); wcaJ (Predicted UDP-glucose lipid carrier transferase); ADM96750.1 (Putative glycosyltransferase protein); ADM96751.1 (Putative glycosyltransferase protein); ADM96752.1 (Alpha-D-GlcNAc alpha-1,2-L-rhamnosyltransferase); ADM96753.1 (Protein involved in (DEPRECATED) molecular function unknown and (DEPRE); ADM96754.1 (Hypothetical protein); ADM97620.1 (Mu-like prophage FluMu defective tail fiber protein); ADM97621.1 (Membrane protein involved in the export of O-antigen, teichoic acid li); ADM97622.1 (Glycosyl transferase, group 2 family protein); ADM97617.1 (dTDP-rhamnosyl transferase rfbF); rfbD (dTDP-4-dehydrorhamnose reductase); rfbC (dTDP-4-dehydrorhamnose 3,5-epimerase); rffH (Glucose-1-phosphate thymidylyltransferase); rffG (dTDP-glucose 4,6-dehydratase); rfbN (O antigen biosynthesis rhamnosyltransferase rfbN); weaP (Undecaprenyl-phosphate galactose phosphotransferase); wzc (Tyrosine-protein kinase wzc); wzb (Low molecular weight protein-tyrosine-phosphatase wzb); wza (Capsule polysaccharide export protein); ADM97605.1 (Protein involved in (DEPRECATED) molecular function unknown and (DEPRE); ADM97606.1 (Protein involved in (DEPRECATED) molecular function unknown and (DEPRE); ADM97610.1 (Protein involved in (DEPRECATED) molecular function unknown and (DEPRE) -> Mixed, incl. Polysaccharide biosynthetic process, and O-Antigen nucleotide sugar biosynthesis
cpsB (Mannose-1-phosphate guanylyltransferase (GDP)); cpsG (Phosphomannomutase); gmd (GDP-D-mannose dehydratase, NAD(P)-binding protein); ADN00175.1 (O-antigen export system permease protein RfbD); ADN00176.1 (O-antigen export system, ATP-binding protein); fcl (GDP-L-fucose synthetase); wbeA (WbeA); ADN00179.1 (Glycosyltransferase WbpZ); ADM96914.1 (Lipid carrier : UDP-N-acetylgalactosaminyltransferase); ADM96913.1 (UDP-glucose 4-epimerase); ADM96912.1 (Nucleoside-diphosphate sugar epimerase/dehydratase); ADM97620.1 (Mu-like prophage FluMu defective tail fiber protein); ADM97621.1 (Membrane protein involved in the export of O-antigen, teichoic acid li); ADM97622.1 (Glycosyl transferase, group 2 family protein); ADM97617.1 (dTDP-rhamnosyl transferase rfbF); rfbD (dTDP-4-dehydrorhamnose reductase); rfbC (dTDP-4-dehydrorhamnose 3,5-epimerase); rffH (Glucose-1-phosphate thymidylyltransferase); rffG (dTDP-glucose 4,6-dehydratase); rfbN (O antigen biosynthesis rhamnosyltransferase rfbN); weaP (Undecaprenyl-phosphate galactose phosphotransferase); wzc (Tyrosine-protein kinase wzc); wzb (Low molecular weight protein-tyrosine-phosphatase wzb); wza (Capsule polysaccharide export protein); ADM97605.1 (Protein involved in (DEPRECATED) molecular function unknown and (DEPRE); ADM97606.1 (Protein involved in (DEPRECATED) molecular function unknown and (DEPRE); ADM97610.1 (Protein involved in (DEPRECATED) molecular function unknown and (DEPRE) -> Mixed, incl. O-Antigen nucleotide sugar biosynthesis, and O antigen metabolic process
cpsB (Mannose-1-phosphate guanylyltransferase (GDP)); cpsG (Phosphomannomutase); gmd (GDP-D-mannose dehydratase, NAD(P)-binding protein); ADN00175.1 (O-antigen export system permease protein RfbD); ADN00176.1 (O-antigen export system, ATP-binding protein); fcl (GDP-L-fucose synthetase); wbeA (WbeA); ADN00179.1 (Glycosyltransferase WbpZ); ADM96914.1 (Lipid carrier : UDP-N-acetylgalactosaminyltransferase); ADM96913.1 (UDP-glucose 4-epimerase); ADM96912.1 (Nucleoside-diphosphate sugar epimerase/dehydratase); ADM97620.1 (Mu-like prophage FluMu defective tail fiber protein); ADM97621.1 (Membrane protein involved in the export of O-antigen, teichoic acid li); ADM97622.1 (Glycosyl transferase, group 2 family protein); ADM97617.1 (dTDP-rhamnosyl transferase rfbF); rfbD (dTDP-4-dehydrorhamnose reductase); rfbC (dTDP-4-dehydrorhamnose 3,5-epimerase); rffH (Glucose-1-phosphate thymidylyltransferase); rffG (dTDP-glucose 4,6-dehydratase); rfbN (O antigen biosynthesis rhamnosyltransferase rfbN); weaP (Undecaprenyl-phosphate galactose phosphotransferase) -> Mixed, incl. O-Antigen nucleotide sugar biosynthesis, and O antigen metabolic process
cpsB (Mannose-1-phosphate guanylyltransferase (GDP)); cpsG (Phosphomannomutase); gmd (GDP-D-mannose dehydratase, NAD(P)-binding protein); ADN00175.1 (O-antigen export system permease protein RfbD); ADN00176.1 (O-antigen export system, ATP-binding protein); fcl (GDP-L-fucose synthetase); wbeA (WbeA); ADN00179.1 (Glycosyltransferase WbpZ); ADM97617.1 (dTDP-rhamnosyl transferase rfbF); rfbD (dTDP-4-dehydrorhamnose reductase); rfbC (dTDP-4-dehydrorhamnose 3,5-epimerase); rffH (Glucose-1-phosphate thymidylyltransferase); rffG (dTDP-glucose 4,6-dehydratase); rfbN (O antigen biosynthesis rhamnosyltransferase rfbN); weaP (Undecaprenyl-phosphate galactose phosphotransferase) -> O-Antigen nucleotide sugar biosynthesis, and ABC-2 type transporter
cpsB (Mannose-1-phosphate guanylyltransferase (GDP)); cpsG (Phosphomannomutase); gmd (GDP-D-mannose dehydratase, NAD(P)-binding protein); ADN00175.1 (O-antigen export system permease protein RfbD); ADN00176.1 (O-antigen export system, ATP-binding protein); fcl (GDP-L-fucose synthetase); wbeA (WbeA) -> Mixed, incl. GDP-mannose metabolic process, and ABC-2 type transporter
nusG (Transcription termination factor); rpoB (RNA polymerase, beta subunit); rpoC (RNA polymerase, beta prime subunit); rho (Transcription termination factor); dksA (RNAP-binding protein modulating ppGpp and iNTP regulation); crp (Cyclic AMP receptor protein); rpoZ (RNA polymerase, omega subunit); nusB (Transcription antitermination protein); rpoH (RNA polymerase, sigma 32 (sigma H) factor); rfaH (Transcription antitermination protein RfaH); greA (Transcription elongation factor); rpoD (RNA polymerase, sigma 70 (sigma D) factor) -> Transcription, DNA-templated, and NusG-like
ADM97617.1 (dTDP-rhamnosyl transferase rfbF); rfbD (dTDP-4-dehydrorhamnose reductase); rfbC (dTDP-4-dehydrorhamnose 3,5-epimerase); rffH (Glucose-1-phosphate thymidylyltransferase); rffG (dTDP-glucose 4,6-dehydratase) -> Polyketide sugar unit biosynthesis
rpoB (RNA polymerase, beta subunit); rpoC (RNA polymerase, beta prime subunit); crp (Cyclic AMP receptor protein); rpoZ (RNA polymerase, omega subunit); rpoD (RNA polymerase, sigma 70 (sigma D) factor) -> RNA polymerase, and Sigma-70 region 3
wzc (Tyrosine-protein kinase wzc); wzb (Low molecular weight protein-tyrosine-phosphatase wzb); wza (Capsule polysaccharide export protein); ADM97605.1 (Protein involved in (DEPRECATED) molecular function unknown and (DEPRE); ADM97606.1 (Protein involved in (DEPRECATED) molecular function unknown and (DEPRE) -> Mixed, incl. Suppression of apoptosis, and Polysaccharide export protein
ADM96749.1 (Protein involved in (DEPRECATED) molecular function unknown and (DEPRE); ADM96748.1 (Hypothetical protein); ADM96747.1 (Capsular polysaccharide synthesis enzyme cpsD, exopolysaccharide synth); ADM96746.1 (Capsular polysaccharide synthesis enzyme cpsC, polysaccharide export); ADM96745.1 (Capsular polysaccharide synthesis enzyme cpsB); wcaJ (Predicted UDP-glucose lipid carrier transferase); ADM96750.1 (Putative glycosyltransferase protein); ADM96751.1 (Putative glycosyltransferase protein); ADM96752.1 (Alpha-D-GlcNAc alpha-1,2-L-rhamnosyltransferase); ADM96753.1 (Protein involved in (DEPRECATED) molecular function unknown and (DEPRE); ADM96754.1 (Hypothetical protein) -> Mixed, incl. Glycosyltransferase subfamily 4-like, N-terminal domain, and Beta-galactosidase
ADM96749.1 (Protein involved in (DEPRECATED) molecular function unknown and (DEPRE); ADM96748.1 (Hypothetical protein); ADM96747.1 (Capsular polysaccharide synthesis enzyme cpsD, exopolysaccharide synth); ADM96746.1 (Capsular polysaccharide synthesis enzyme cpsC, polysaccharide export); ADM96745.1 (Capsular polysaccharide synthesis enzyme cpsB); wcaJ (Predicted UDP-glucose lipid carrier transferase) -> Mixed, incl. Polysaccharide export protein, and Tyrosine kinase, G-rich domain
ADM96750.1 (Putative glycosyltransferase protein); ADM96751.1 (Putative glycosyltransferase protein); ADM96752.1 (Alpha-D-GlcNAc alpha-1,2-L-rhamnosyltransferase); ADM96753.1 (Protein involved in (DEPRECATED) molecular function unknown and (DEPRE); ADM96754.1 (Hypothetical protein) -> Glycosyltransferase subfamily 4-like, N-terminal domain, and Beta-galactosidase
glgB (1,4-alpha-glucan branching enzyme); glgX (Glycogen debranching enzyme); glgC (Glucose-1-phosphate adenylyltransferase); glgA (Glycogen synthase); glgP (Glycogen phosphorylase); malP (Glycogen phosphorylase); malQ (Protein involved in catalytic activity, cation binding, 4-alpha-glucan); ugd (UDP-glucose dehydrogenase); galF (Predicted regulatory subunit of UTP--glucose-1-phosphate uridylyltrans); galU (UTP--glucose-1-phosphate uridylyltransferase); ADM97623.1 (dTDP-glucose 4,6-dehydratase) -> Mixed, incl. Glycogen metabolic process, and Carbohydrate phosphorylase
glgB (1,4-alpha-glucan branching enzyme); glgX (Glycogen debranching enzyme); glgC (Glucose-1-phosphate adenylyltransferase); glgA (Glycogen synthase); glgP (Glycogen phosphorylase) -> Glycogen metabolic process
cca (2',3'-cyclic phosphodiesterase); rsxE (Electron transport complex protein rnfE); rsxG (Predicted oxidoreductase); rsxD (Predicted inner membrane oxidoreductase); rsxC (Inner membrane iron-sulfur protein in SoxR-reducing complex); rsxB (Inner membrane iron-sulfur protein in SoxR-reducing complex); rsxA (Inner membrane subunit of SoxR-reducing complex); ADM96539.1 (Putative enzyme); ADM96543.1 (Transcriptional regulator, TetR family); ADM96544.1 (Multidrug resistance transporter, Bcr/CflA family); sspA (Protein involved in transcription, regulation of transcription, DNA-de); sspB (ClpXP protease specificity-enhancing factor); ADM96547.1 (Protein involved in (DEPRECATED) molecular function unknown and metabo); ysgA (Putative carboxymethylenebutenolidase); orn (Oligoribonuclease); yfjF (Protein involved in (DEPRECATED) molecular function unknown and (DEPRE); yfjG (Protein involved in (DEPRECATED) molecular function unknown and (DEPRE); Dda3937_03540 (FAD:protein FMN transferase); yojL (Predicted thiamine biosynthesis lipoprotein); ADM96540.1 (Protein involved in (DEPRECATED) molecular function unknown and (DEPRE) -> Mixed, incl. Electron transport, and ApbE family
cca (2',3'-cyclic phosphodiesterase); ADM96539.1 (Putative enzyme); ADM96543.1 (Transcriptional regulator, TetR family); ADM96544.1 (Multidrug resistance transporter, Bcr/CflA family); sspA (Protein involved in transcription, regulation of transcription, DNA-de); sspB (ClpXP protease specificity-enhancing factor); ADM96547.1 (Protein involved in (DEPRECATED) molecular function unknown and metabo); ysgA (Putative carboxymethylenebutenolidase); orn (Oligoribonuclease); ADM96540.1 (Protein involved in (DEPRECATED) molecular function unknown and (DEPRE) -> Mixed, incl. Toluene degradation, and Nucleoplasm
ADM96543.1 (Transcriptional regulator, TetR family); ADM96544.1 (Multidrug resistance transporter, Bcr/CflA family); sspA (Protein involved in transcription, regulation of transcription, DNA-de); sspB (ClpXP protease specificity-enhancing factor); ADM96547.1 (Protein involved in (DEPRECATED) molecular function unknown and metabo) -> Mixed, incl. Nucleoplasm, and Glutathione S-transferase, C-terminal domain
rsxE (Electron transport complex protein rnfE); rsxG (Predicted oxidoreductase); rsxD (Predicted inner membrane oxidoreductase); rsxC (Inner membrane iron-sulfur protein in SoxR-reducing complex); rsxB (Inner membrane iron-sulfur protein in SoxR-reducing complex); rsxA (Inner membrane subunit of SoxR-reducing complex) -> NqrDE/RnfAE, and 4Fe-4S binding domain
npr (Phosphohistidinoprotein-hexose phosphotransferase component of N-regul); ptsN (Sugar-specific enzyme IIA component of PTS); ptsP (PTS system nitrogen assimilation enzyme I component/putative sensory t); mtlD (Mannitol-1-phosphate dehydrogenase, NAD(P)-binding protein); mtlA (Mannitol PTS system EIICBA or EIICB component); ADN00651.1 (Glycogen debranching enzyme); ADN00653.1 (Putative ROK-family transcriptional regulator); ADM96278.1 (Transcriptional regulator FrcR for fructose utilization, ROK family); scrR (Fructose repressor FruR, LacI family); scrB (Sucrose-6-phosphate hydrolase); scrA (PTS system, sucrose-specific IIB component / PTS system, sucrose-speci); scrY (Maltoporin (maltose/maltodextrin high-affinity receptor, phage lambda ); scrK (Fructokinase); ptsI (Phosphoenolpyruvate-protein phosphotransferase of PTS system); ptsH (Phosphohistidinoprotein-hexose phosphotransferase component of PTS sys); ADM98517.1 (Transcriptional regulator); mak (Manno(fructo)kinase); ADN00246.1 (Protein involved in mannan endo-1,4-beta-mannosidase activity, catalyt); ADM99389.1 (PTS system, cellobiose-specific IIB component); celC (PTS system, cellobiose-specific IIA component); celB (PTS system, cellobiose-specific IIC component); celA (PTS system, cellobiose-specific IIB component); ADM99902.1 (Beta-glucoside bgl operon antiterminator, BglG family); bglF (Beta-glucoside PTS system EIICBA component); ADM99900.1 (Beta-glucosidase); ADM99899.1 (Beta-glucosidase); rafB (Lactose permease); fruA (PTS system, fructose-specific IIB component / PTS system, fructose-spe); fruK (Fructose-1-phosphate kinase); fruB (IIA and HPr components of fructose-specific PTS enzyme); nagK (N-acetyl-D-glucosamine kinase); manX (PTS system mannose-specific IIAB component); manY (Mannose-specific enzyme IIC component of PTS); arbF (Beta-glucoside PTS system EIICBA component); arbB (Phospho-beta-glucosidase); nagE (N-acetylglucosamine PTS system EIICBA or EIICB component); bglG (Beta-glucoside bgl operon antiterminator, BglG family); yfbT (Sugar phosphatase); manA (Protein involved in mannose-6-phosphate isomerase activity, zinc ion b); dgsA (DNA-binding transcriptional repressor); nagC (DNA-binding transcriptional dual regulator, repressor of N-acetylgluco); manZ (Mannose-specific enzyme IID component of PTS) -> Phosphotransferase system (PTS), and ROK family
